Type II secretion/Type IV pili in Nicoliella spurrieriana SGEP1 A5

Genome GCF_023380205.1 (Bacilli); 3 of 27 orthologous groups present.

- GspE, Type II secretion system/type IV pilus assembly ATPase GspE/PulE/PilB (COG2804): MOO44_RS07890 (WP_260116576.1, 326 aa)
- GspF, Type II secretion system/type IV pilus membrane platform protein GspF/PulF/PilC (COG1459): MOO44_RS07885 (WP_260116575.1, 329 aa)
- GspO, Type II secretion system/type IV prepilin peptidase GspO/PulO/PilD (COG1989): MOO44_RS05370 (WP_260116151.1, 224 aa)
Not found in this genome: EpsS (COG6003), FimT (COG4970), GspC (COG3031), GspD (COG1450), GspL (COG4972), GspM (COG3166), GspN (COG6001), GspO (COG2165), GspS (COG6002), ComE (COG4796), PulJ (COG4795), PilO (COG3167), FimV (COG3170), PilA (COG4969), PilE (COG4968), PilF (COG3063), PilJ (COG6004), PilT (COG2805), PilV (COG4967), PilW (COG4966), PilX (COG4726), PilY1 (COG3419), PilX2 (COG6006), PilY2 (COG6005)
